Hymenobacter nivis NBRC 111535

Carbohydrate-active enzymes of this genome, by CAZy family (locus or protein name [GenBank protein]).
Taxonomy ID: 1850093
Lineage: cellular organisms; Bacteria; Pseudomonadati; FCB group; Bacteroidota/Chlorobiota group; Bacteroidota; Cytophagia; Cytophagales; Hymenobacteraceae; Hymenobacter
Glycoside Hydrolases (GH) in 86 proteins; GlycosylTransferases (GT) in 79 proteins; Carbohydrate Esterases (CE) in 8 proteins; Carbohydrate-Binding Modules (CBM) in 22 proteins

GH1
  DDQ68_16845 [AWM34305.1]
  DDQ68_16460 [AWM34239.1]
  DDQ68_06885 [AWM32535.1]
  DDQ68_06205 [AWM32417.1]
GH2
  DDQ68_19740 [AWM34812.1]
  DDQ68_06320 [AWM32438.1]
  DDQ68_00540 [AWM31405.1]
  DDQ68_05220 [AWM32244.1]
GH3
  DDQ68_17515 [AWM34425.1]
  DDQ68_09990 [AWM35377.1]
  DDQ68_20630 [AWM35533.1]
  DDQ68_06610 [AWM32486.1]
  DDQ68_06175 [AWM32411.1]
  DDQ68_00545 [AWM31406.1]
GH5
  DDQ68_08965 [AWM35364.1]
  DDQ68_01330 [AWM31550.1]
  DDQ68_07955 [AWM32721.1]
  DDQ68_01385 (fragment) [AWM31558.1]
GH5+CBM92
  DDQ68_07650 [AWM32670.1]
GH9
  DDQ68_20670 [AWM34973.1]
GH13
  DDQ68_14975 [AWM33975.1]
  DDQ68_10165 [AWM33108.1]
  DDQ68_11410 [AWM33336.1]
  DDQ68_00625 [AWM31421.1]
  DDQ68_00615 [AWM31419.1]
GH13+CBM20
  DDQ68_05025 [AWM32209.1]
GH15
  DDQ68_00975 [AWM31483.1]
GH16
  DDQ68_07635 [AWM32668.1]
GH18
  DDQ68_00560 [AWM31409.1]
GH20
  DDQ68_10605 [AWM33188.1]
  DDQ68_00530 [AWM31403.1]
GH23+CBM50+CBM50+CBM50
  DDQ68_13610 [AWM33730.1]
  DDQ68_11495 [AWM33352.1]
GH25
  DDQ68_15875 [AWM34133.1]
GH26
  DDQ68_08005 [AWM32730.1]
  DDQ68_01335 [AWM31551.1]
  DDQ68_01210 [AWM31526.1]
  DDQ68_03715 [AWM31977.1]
GH28
  DDQ68_01205 [AWM31525.1]
  DDQ68_01370 [AWM31556.1]
GH30
  DDQ68_05215 [AWM32243.1]
  DDQ68_07655 [AWM32671.1]
GH31
  DDQ68_10115 [AWM35379.1]
  DDQ68_01305 [AWM31545.1]
GH32
  DDQ68_00640 [AWM31424.1]
GH33
  DDQ68_19520 (fragment) [AWM34771.1]
GH35
  DDQ68_05195 [AWM32240.1]
GH37
  DDQ68_00870 [AWM31464.1]
GH43
  DDQ68_07985 [AWM32727.1]
  DDQ68_16615 [AWM34265.1]
  DDQ68_07950 [AWM35349.1]
  DDQ68_07230 [AWM32592.1]
  DDQ68_07960 [AWM32722.1]
  DDQ68_07940 [AWM32719.1]
GH43+CBM32
  DDQ68_01180 [AWM31520.1]
  DDQ68_01365 [AWM31555.1]
GH43+CBMnc
  DDQ68_07990 [AWM35350.1]
GH65
  DDQ68_00620 [AWM31420.1]
GH76
  DDQ68_21795 [AWM35555.1]
GH78
  DDQ68_21615 [AWM35132.1]
  DDQ68_21620 [AWM35133.1]
GH79
  DDQ68_21500 [AWM35114.1]
GH92
  DDQ68_21800 [AWM35167.1]
  DDQ68_00055 [AWM35250.1]
  DDQ68_21825 [AWM35171.1]
  DDQ68_01310 (fragment) [AWM31546.1]
  DDQ68_01320 (fragment) [AWM31548.1]
  DDQ68_01295 [AWM31543.1]
  DDQ68_00535 [AWM31404.1]
  DDQ68_01185 [AWM31521.1]
  DDQ68_01315 (fragment) [AWM31547.1]
GH97
  DDQ68_01750 [AWM31623.1]
GH125
  DDQ68_21790 [AWM35166.1]
GH130
  DDQ68_01345 [AWM35262.1]
  DDQ68_17335 [AWM35477.1]
GH144
  DDQ68_17520 [AWM34426.1]
GH147
  DDQ68_05505 [AWM32298.1]
GH158
  DDQ68_07660 [AWM32672.1]
GH171
  DDQ68_08110 [AWM32748.1]
GHnc
  DDQ68_00860 (fragment) [AWM31462.1]
  DDQ68_07895 [AWM32710.1]
GT1
  DDQ68_20150 [AWM34885.1]
  DDQ68_06890 [AWM32536.1]
GT2
  DDQ68_21280 [AWM35076.1]
  DDQ68_09315 [AWM32960.1]
  DDQ68_20335 [AWM34916.1]
  DDQ68_02215 [AWM35274.1]
  DDQ68_20575 [AWM34959.1]
  DDQ68_20530 [AWM34951.1]
  DDQ68_20355 [AWM34920.1]
  DDQ68_09010 [AWM32906.1]
  DDQ68_16080 [AWM34168.1]
  DDQ68_09355 [AWM32968.1]
  DDQ68_20330 [AWM34915.1]
  DDQ68_13850 [AWM33776.1]
  DDQ68_20260 [AWM34902.1]
  DDQ68_10065 [AWM33089.1]
  DDQ68_16675 [AWM34275.1]
  DDQ68_12110 [AWM33464.1]
  DDQ68_20310 [AWM34911.1]
  DDQ68_14220 [AWM33843.1]
  DDQ68_20605 [AWM34963.1]
  DDQ68_20300 (fragment) [AWM34909.1]
  DDQ68_12980 [AWM33616.1]
  DDQ68_20515 [AWM34948.1]
  DDQ68_16025 [AWM34159.1]
  DDQ68_08970 [AWM32899.1]
  DDQ68_04750 [AWM32162.1]
  DDQ68_04325 [AWM32086.1]
  DDQ68_05825 [AWM32353.1]
GT3
  DDQ68_09170 [AWM32934.1]
GT4
  DDQ68_16315 [AWM34213.1]
  DDQ68_16965 [AWM34326.1]
  DDQ68_16095 [AWM34171.1]
  DDQ68_20370 [AWM34923.1]
  DDQ68_13555 [AWM33720.1]
  DDQ68_20295 [AWM34908.1]
  DDQ68_20480 (BshA) [AWM34942.1]
  DDQ68_20325 (fragment) [AWM34914.1]
  DDQ68_16065 [AWM34166.1]
  DDQ68_17660 [AWM34450.1]
  DDQ68_04660 (fragment) [AWM35298.1]
  DDQ68_16320 [AWM34214.1]
  DDQ68_12505 [AWM33531.1]
  DDQ68_09320 [AWM32961.1]
  DDQ68_18425 [AWM34583.1]
  DDQ68_16330 [AWM34215.1]
  DDQ68_16075 [AWM34167.1]
  DDQ68_20350 [AWM34919.1]
  DDQ68_04335 [AWM32088.1]
  DDQ68_04330 [AWM32087.1]
GT4+CE4
  DDQ68_19655 [AWM34797.1]
GT5
  DDQ68_15665 (fragment) [AWM34096.1]
GT9
  DDQ68_11830 (fragment) [AWM33411.1]
  DDQ68_04155 [AWM35293.1]
  DDQ68_09325 [AWM32962.1]
  DDQ68_11465 [AWM33346.1]
  DDQ68_12975 [AWM33615.1]
  DDQ68_11395 [AWM33333.1]
GT19
  DDQ68_09485 [AWM32987.1]
GT20
  DDQ68_00980 [AWM31484.1]
GT26
  DDQ68_16120 [AWM34176.1]
GT28
  DDQ68_22170 (MurG) [AWM35233.1]
GT30
  DDQ68_03455 [AWM31927.1]
GT35
  DDQ68_15085 [AWM33995.1]
  DDQ68_06825 (fragment) [AWM32526.1]
GT51
  DDQ68_14065 [AWM33814.1]
  DDQ68_09340 [AWM32965.1]
  DDQ68_11310 [AWM33318.1]
  DDQ68_19630 (PbpC) [AWM34792.1]
  DDQ68_05885 [AWM32365.1]
GT119
  DDQ68_18715 [AWM34628.1]
  DDQ68_22165 [AWM35232.1]
GT121
  DDQ68_11835 [AWM33412.1]
GTnc
  DDQ68_19885 [AWM35517.1]
  DDQ68_16970 [AWM34327.1]
  DDQ68_20305 [AWM34910.1]
  DDQ68_07810 [AWM32698.1]
  DDQ68_04700 (PseG) [AWM32154.1]
  DDQ68_02645 [AWM31776.1]
CE2
  DDQ68_01290 [AWM31542.1]
CE4
  DDQ68_08975 [AWM35365.1]
CE9
  DDQ68_01620 (NagA) [AWM31600.1]
CE11
  DDQ68_03690 [AWM31972.1]
CE14
  DDQ68_05960 (Bshb1) [AWM35312.1]
CE20
  DDQ68_01285 [AWM31541.1]
CEnc
  DDQ68_20065 [AWM34870.1]
CBM3+CBM3
  DDQ68_21580 [AWM35128.1]
CBM6
  DDQ68_15250 [AWM34024.1]
CBM13
  DDQ68_21525 [AWM35119.1]
  DDQ68_21520 [AWM35118.1]
CBM20+CBM20+GH77
  DDQ68_17025 [AWM34338.1]
CBM35+GH26
  DDQ68_08000 [AWM32729.1]
CBM48+GH13
  DDQ68_10135 [AWM33102.1]
  DDQ68_09130 [AWM35368.1]
CBM50
  DDQ68_05965 [AWM35313.1]
  DDQ68_13465 [AWM33703.1]
CBM50+CBM50
  DDQ68_01485 [AWM31577.1]
CBM61+CBM61+CBM61+CBM61
  DDQ68_16115 [AWM34175.1]
CBM98+CBM48+GH13
  DDQ68_05550 [AWM32305.1]
CBM103
  DDQ68_07630 [AWM32667.1]